# Peptidoglycan biosynthesis - Acinetobacter portensis
KEGG pathway apot00550
Organism: Acinetobacter portensis (Prokaryotes > Bacteria > other Gammaproteobacteria > Acinetobacter)
Projected from a reference pathway through KEGG orthologs, so not all of it need apply to this organism.
Class: Metabolism > Glycan biosynthesis and metabolism

Peptidoglycan is a macromolecule made of long aminosugar strands cross-linked by short peptides. It forms the cell wall in bacteria surrounding the cytoplasmic membrane. The glycan strands are typically comprised of repeating N-acetylglucosamine (GlcNAc) and N-acetylmuramic acid (MurNAc) disaccharides. Each MurNAc is linked to a peptide of three to five amino acid residues. Disaccharide subunits are first assembled on the cytoplasmic side of the bacterial membrane on a polyisoprenoid anchor (lipid I and II). Polymerization of disaccharide subunits by transglycosylases and cross-linking of glycan strands by transpeptidases occur on the other side of the membrane. Bacterial cell wall biosynthesis inhibitors form a major class of antibiotics.

Reactions
* UDP-N-acetyl-alpha-D-glucosamine => UDP-N-acetyl-3-(1-carboxyvinyl)-D-glucosamine. Phosphoenolpyruvate + UDP-N-acetyl-alpha-D-glucosamine <=> UDP-N-acetyl-3-(1-carboxyvinyl)-D-glucosamine + Orthophosphate (R00660, EC 2.5.1.7). Catalysed by UDP-N-acetylglucosamine 1-carboxyvinyltransferase: murA (MZO21_02720).
* UDP-N-acetyl-3-(1-carboxyvinyl)-D-glucosamine => UDP-N-acetylmuramate. UDP-N-acetylmuramate + NAD+ <=> UDP-N-acetyl-3-(1-carboxyvinyl)-D-glucosamine + NADH + H+ (R03191, EC 1.3.1.98). Catalysed by UDP-N-acetylmuramate dehydrogenase: murB (MZO21_05985).
* UDP-N-acetylmuramate => UDP-N-acetylmuramoyl-L-alanine. ATP + UDP-N-acetylmuramate + L-Alanine <=> ADP + Orthophosphate + UDP-N-acetylmuramoyl-L-alanine (R03193, EC 6.3.2.8). Catalysed by UDP-N-acetylmuramate--alanine ligase: murC (MZO21_00600).
* UDP-N-acetylmuramoyl-L-alanine => UDP-N-acetylmuramoyl-L-alanyl-D-glutamate. ATP + UDP-N-acetylmuramoyl-L-alanine + D-Glutamate <=> ADP + Orthophosphate + UDP-N-acetylmuramoyl-L-alanyl-D-glutamate (R02783, EC 6.3.2.9). Catalysed by UDP-N-acetylmuramoylalanine--D-glutamate ligase: murD (MZO21_11600).
* UDP-N-acetylmuramoyl-L-alanyl-gamma-D-glutamyl-L-lysine + D-Alanyl-D-alanine => UDPMurNAc(oyl-L-Ala-D-gamma-Glu-L-Lys-D-Ala-D-Ala). ATP + UDP-N-acetylmuramoyl-L-alanyl-gamma-D-glutamyl-L-lysine + D-Alanyl-D-alanine <=> ADP + Orthophosphate + UDPMurNAc(oyl-L-Ala-D-gamma-Glu-L-Lys-D-Ala-D-Ala) (R04573, EC 6.3.2.10). Catalysed by UDP-N-acetylmuramoyl-tripeptide--D-alanyl-D-alanine ligase: murF (MZO21_01100).
* UDPMurNAc(oyl-L-Ala-D-gamma-Glu-L-Lys-D-Ala-D-Ala) + di-trans,poly-cis-Undecaprenyl phosphate => MurAc(oyl-L-Ala-D-gamma-Glu-L-Lys-D-Ala-D-Ala)-diphospho-undecaprenol. UDPMurNAc(oyl-L-Ala-D-gamma-Glu-L-Lys-D-Ala-D-Ala) + di-trans,poly-cis-Undecaprenyl phosphate <=> UMP + MurAc(oyl-L-Ala-D-gamma-Glu-L-Lys-D-Ala-D-Ala)-diphospho-undecaprenol (R05629, EC 2.7.8.13). Catalysed by phospho-N-acetylmuramoyl-pentapeptide-transferase: mraY (MZO21_01105).
* MurAc(oyl-L-Ala-D-gamma-Glu-L-Lys-D-Ala-D-Ala)-diphospho-undecaprenol => Undecaprenyl-diphospho-N-acetylmuramoyl-(N-acetylglucosamine)-L-alanyl-gamma-D-glutamyl-L-lysyl-D-alanyl-D-alanine. MurAc(oyl-L-Ala-D-gamma-Glu-L-Lys-D-Ala-D-Ala)-diphospho-undecaprenol + UDP-N-acetyl-alpha-D-glucosamine <=> Undecaprenyl-diphospho-N-acetylmuramoyl-(N-acetylglucosamine)-L-alanyl-gamma-D-glutamyl-L-lysyl-D-alanyl-D-alanine + UDP (R05662, EC 2.4.1.227). Catalysed by UDP-N-acetylglucosamine--N-acetylmuramyl-(pentapeptide) pyrophosphoryl-undecaprenol N-acetylglucosamine transferase: murG (MZO21_00595).
* UDP-N-acetylmuramoyl-L-alanyl-D-glutamate => UDP-N-acetylmuramoyl-L-alanyl-gamma-D-glutamyl-meso-2,6-diaminopimelate. ATP + UDP-N-acetylmuramoyl-L-alanyl-D-glutamate + meso-2,6-Diaminoheptanedioate <=> ADP + Orthophosphate + UDP-N-acetylmuramoyl-L-alanyl-gamma-D-glutamyl-meso-2,6-diaminopimelate (R02788, EC 6.3.2.13). Catalysed by UDP-N-acetylmuramoyl-L-alanyl-D-glutamate--2,6-diaminopimelate ligase: MZO21_01095.
* UDP-N-acetylmuramoyl-L-alanyl-gamma-D-glutamyl-meso-2,6-diaminopimelate + D-Alanyl-D-alanine => UDP-N-acetylmuramoyl-L-alanyl-D-glutamyl-6-carboxy-L-lysyl-D-alanyl-D-alanine. ATP + UDP-N-acetylmuramoyl-L-alanyl-gamma-D-glutamyl-meso-2,6-diaminopimelate + D-Alanyl-D-alanine <=> ADP + Orthophosphate + UDP-N-acetylmuramoyl-L-alanyl-D-glutamyl-6-carboxy-L-lysyl-D-alanyl-D-alanine (R04617, EC 6.3.2.10). Catalysed by UDP-N-acetylmuramoyl-tripeptide--D-alanyl-D-alanine ligase: murF.
* UDP-N-acetylmuramoyl-L-alanyl-D-glutamyl-6-carboxy-L-lysyl-D-alanyl-D-alanine + di-trans,poly-cis-Undecaprenyl phosphate => Undecaprenyl-diphospho-N-acetylmuramoyl-L-alanyl-D-glutamyl-meso-2,6-diaminopimeloyl-D-alanyl-D-alanine. UDP-N-acetylmuramoyl-L-alanyl-D-glutamyl-6-carboxy-L-lysyl-D-alanyl-D-alanine + di-trans,poly-cis-Undecaprenyl phosphate <=> UMP + Undecaprenyl-diphospho-N-acetylmuramoyl-L-alanyl-D-glutamyl-meso-2,6-diaminopimeloyl-D-alanyl-D-alanine (R05630, EC 2.7.8.13). Catalysed by phospho-N-acetylmuramoyl-pentapeptide-transferase: mraY.
* Undecaprenyl-diphospho-N-acetylmuramoyl-L-alanyl-D-glutamyl-meso-2,6-diaminopimeloyl-D-alanyl-D-alanine => Undecaprenyl-diphospho-N-acetylmuramoyl-(N-acetylglucosamine)-L-alanyl-D-glutamyl-meso-2,6-diaminopimeloyl-D-alanyl-D-alanine. Undecaprenyl-diphospho-N-acetylmuramoyl-L-alanyl-D-glutamyl-meso-2,6-diaminopimeloyl-D-alanyl-D-alanine + UDP-N-acetyl-alpha-D-glucosamine <=> Undecaprenyl-diphospho-N-acetylmuramoyl-(N-acetylglucosamine)-L-alanyl-D-glutamyl-meso-2,6-diaminopimeloyl-D-alanyl-D-alanine + UDP (R05032, EC 2.4.1.227). Catalysed by UDP-N-acetylglucosamine--N-acetylmuramyl-(pentapeptide) pyrophosphoryl-undecaprenol N-acetylglucosamine transferase: murG.
* UDP-N-acetyl-3-(1-carboxyvinyl)-D-glucosamine => UDP-N-acetylmuramate. UDP-N-acetylmuramate + NADP+ <=> UDP-N-acetyl-3-(1-carboxyvinyl)-D-glucosamine + NADPH + H+ (R03192, EC 1.3.1.98). Catalysed by UDP-N-acetylmuramate dehydrogenase: murB.
* D-Alanine <=> D-Alanyl-D-alanine. ATP + 2 D-Alanine <=> ADP + Orthophosphate + D-Alanyl-D-alanine (R01150, EC 6.3.2.4). Catalysed by D-alanine-D-alanine ligase: MZO21_00605.
* trans,trans-Farnesyl diphosphate => di-trans,poly-cis-Undecaprenyl diphosphate. trans,trans-Farnesyl diphosphate + 8 Isopentenyl diphosphate <=> di-trans,poly-cis-Undecaprenyl diphosphate + 8 Diphosphate (R06447, EC 2.5.1.31). Catalysed by undecaprenyl diphosphate synthase: uppS (MZO21_07235).
* di-trans,poly-cis-Undecaprenyl diphosphate => di-trans,poly-cis-Undecaprenyl phosphate. di-trans,poly-cis-Undecaprenyl diphosphate + H2O <=> di-trans,poly-cis-Undecaprenyl phosphate + Orthophosphate (R05627, EC 3.6.1.27). Catalysed by undecaprenyl-diphosphatase: MZO21_02770; undecaprenyl-diphosphatase: MZO21_02430, MZO21_05055.

Other genes on the map
* mtgA (MZO21_03955): monofunctional biosynthetic peptidoglycan transglycosylase [K03814; EC 2.4.99.28]
* ponA (MZO21_01115): penicillin-binding protein PBP1a [K05366; EC 2.4.99.28, 3.4.16.4]
* mrcB (MZO21_04800): penicillin-binding protein 1B [K05365; EC 2.4.99.28, 3.4.16.4]
* ftsW (MZO21_11595): putative lipid II flippase FtsW [K03588; EC 2.4.99.28]
* rodA (MZO21_04590): rod shape-determining protein RodA [K05837; EC 2.4.99.28]
* rodA (MZO21_06445): rod shape-determining protein RodA [K05837; EC 2.4.99.28]
* mrdA (MZO21_08905): penicillin-binding protein 2 [K05515; EC 3.4.16.4]
* ftsI (MZO21_01090): penicillin-binding protein PBP3 [K03587; EC 3.4.16.4]
* dacC (MZO21_05160): D-alanyl-D-alanine carboxypeptidase PBP5/6 [K07258; EC 3.4.16.4]
* MZO21_05385: D-alanyl-D-alanine carboxypeptidase PBP6B [K07258; EC 3.4.16.4]

Compounds on the reference map, across all species
UDP-N-acetyl-alpha-D-glucosamine; D-Alanine; trans,trans-Farnesyl diphosphate; UDP-N-acetylmuramoyl-L-alanyl-D-glutamate; D-Alanyl-D-alanine; UDP-N-acetylmuramate; UDP-N-acetylmuramoyl-L-alanine; di-trans,poly-cis-Undecaprenyl diphosphate; UDP-N-acetyl-3-(1-carboxyvinyl)-D-glucosamine; UDPMurNAc(oyl-L-Ala-D-gamma-Glu-L-Lys-D-Ala-D-Ala); MurAc(oyl-L-Ala-D-gamma-Glu-L-Lys-D-Ala-D-Ala)-diphospho-undecaprenol; UDP-N-acetylmuramoyl-L-alanyl-gamma-D-glutamyl-meso-2,6-diaminopimelate; UDP-N-acetylmuramoyl-L-alanyl-D-glutamyl-6-carboxy-L-lysyl-D-alanyl-D-alanine; UDP-N-acetylmuramoyl-L-alanyl-gamma-D-glutamyl-L-lysine; Undecaprenyl-diphospho-N-acetylmuramoyl-(N-acetylglucosamine)-L-alanyl-gamma-D-glutamyl-L-lysyl-D-alanyl-D-alanine; Undecaprenyl-diphospho-N-acetylmuramoyl-(N-acetylglucosamine)-L-alanyl-D-isoglutaminyl-L-lysyl-D-alanyl-D-alanine; Undecaprenyl-diphospho-N-acetylmuramoyl-(N-acetylglucosamine)-L-alanyl-D-isoglutaminyl-L-lysyl-(glycyl)5-D-alanyl-D-alanine; Crosslinked peptidoglycan; Undecaprenyl-diphospho-N-acetylmuramoyl-L-alanyl-D-glutamyl-meso-2,6-diaminopimeloyl-D-alanyl-D-alanine; Undecaprenyl-diphospho-N-acetylmuramoyl-(N-acetylglucosamine)-L-alanyl-D-glutamyl-meso-2,6-diaminopimeloyl-D-alanyl-D-alanine; Undecaprenyl-diphospho-N-acetylmuramoyl-(N-acetylglucosamine)-L-alanyl-D-isoglutaminyl-L-lysyl-(glycyl)-D-alanyl-D-alanine; Undecaprenyl-diphospho-N-acetylmuramoyl-(N-acetylglucosamine)-L-alanyl-D-isoglutaminyl-L-lysyl-(glycyl)3-D-alanyl-D-alanine; Undecaprenyl-diphospho-N-acetylmuramoyl-(N-acetylglucosamine)-L-alanyl-gamma-D-glutamyl-L-lysyl-(L-alanyl-L-alanyl)-D-alanyl-D-alanine; Undecaprenyl-diphospho-N-acetylmuramoyl-(N-acetylglucosamine)-L-alanyl-gamma-D-glutamyl-L-lysyl-(L-alanyl)-D-alanyl-D-alanine; di-trans,poly-cis-Undecaprenyl phosphate; di-trans,poly-cis-Undecaprenol; UDP-N-acetyl-alpha-D-muramoyl-L-alanyl-L-glutamate

Related pathways
* D-Amino acid metabolism; Amino sugar and nucleotide sugar metabolism; Terpenoid backbone biosynthesis
